Clusters of the STRING functional association network
Organism: Mediterraneibacter gnavus
Each line gives the genes, then the name.

GCA_900067245_00014, GCA_900067245_00022, GCA_900067245_00034, GCA_900067245_01745, GCA_900067245_01746, GCA_900067245_01747, GCA_900067245_01748, GCA_900067245_01749, GCA_900067245_01750, GCA_900067245_01751, GCA_900067245_01752, GCA_900067245_01753, GCA_900067245_01754, GCA_900067245_01755, GCA_900067245_01756, GCA_900067245_01757, GCA_900067245_01758, GCA_900067245_01759, GCA_900067245_01760, GCA_900067245_01761, GCA_900067245_01762, GCA_900067245_01763, GCA_900067245_01764, GCA_900067245_01765, GCA_900067245_01766, GCA_900067245_01767, GCA_900067245_01768, GCA_900067245_01769, GCA_900067245_01770, GCA_900067245_01771, GCA_900067245_01772, GCA_900067245_01773, GCA_900067245_01774, GCA_900067245_01775, GCA_900067245_01776, GCA_900067245_01777, GCA_900067245_01780, GCA_900067245_01781, GCA_900067245_01782, GCA_900067245_03183, GCA_900067245_03185, GCA_900067245_03187, GCA_900067245_03827, GCA_900067245_03830, GCA_900067245_03833, GCA_900067245_03836, GCA_900067245_03841 -> Mostly uncharacterized, incl. Phage-related minor tail protein, and Bacteriophage HK97-gp10, putative tail-component
GCA_900067245_00014, GCA_900067245_00022, GCA_900067245_00034, GCA_900067245_01749, GCA_900067245_01750, GCA_900067245_01751, GCA_900067245_01752, GCA_900067245_01753, GCA_900067245_01754, GCA_900067245_01755, GCA_900067245_01756, GCA_900067245_01757, GCA_900067245_01758, GCA_900067245_01759, GCA_900067245_01760, GCA_900067245_01765, GCA_900067245_03183, GCA_900067245_03185, GCA_900067245_03187, GCA_900067245_03827, GCA_900067245_03830, GCA_900067245_03833, GCA_900067245_03836, GCA_900067245_03841 -> Mixed, incl. Phage-related minor tail protein, and Bacteriophage HK97-gp10, putative tail-component
GCA_900067245_01749, GCA_900067245_01750, GCA_900067245_01751, GCA_900067245_01752, GCA_900067245_01753, GCA_900067245_01754, GCA_900067245_01755, GCA_900067245_01756, GCA_900067245_01757, GCA_900067245_01758, GCA_900067245_01759, GCA_900067245_01760, GCA_900067245_01765 -> Mostly uncharacterized, incl. Bacteriophage HK97-gp10, putative tail-component, and Phage-related minor tail protein
GCA_900067245_01752, GCA_900067245_01754, GCA_900067245_01755, GCA_900067245_01756, GCA_900067245_01757, GCA_900067245_01758, GCA_900067245_01759, GCA_900067245_01760 -> Mixed, incl. Bacteriophage HK97-gp10, putative tail-component, and Phage-related minor tail protein
GCA_900067245_00014, GCA_900067245_00022, GCA_900067245_00034, GCA_900067245_03183, GCA_900067245_03185, GCA_900067245_03187, GCA_900067245_03827, GCA_900067245_03830, GCA_900067245_03833, GCA_900067245_03836, GCA_900067245_03841 -> Mixed, incl. Phage-related minor tail protein, and Bacteriophage HK97-gp10, putative tail-component
GCA_900067245_00034, GCA_900067245_03827, GCA_900067245_03830, GCA_900067245_03833, GCA_900067245_03836 -> Mixed, incl. Phage-related minor tail protein
GCA_900067245_01745, GCA_900067245_01746, GCA_900067245_01747, GCA_900067245_01748, GCA_900067245_01761, GCA_900067245_01762, GCA_900067245_01763, GCA_900067245_01764, GCA_900067245_01766, GCA_900067245_01767, GCA_900067245_01768, GCA_900067245_01769, GCA_900067245_01770, GCA_900067245_01771, GCA_900067245_01772, GCA_900067245_01773, GCA_900067245_01774, GCA_900067245_01775, GCA_900067245_01776, GCA_900067245_01777, GCA_900067245_01780, GCA_900067245_01781, GCA_900067245_01782 -> Mostly uncharacterized, incl. DNA-templated DNA replication, and Bacteriophage holin family
GCA_900067245_01761, GCA_900067245_01762, GCA_900067245_01763, GCA_900067245_01764, GCA_900067245_01766, GCA_900067245_01767, GCA_900067245_01768, GCA_900067245_01770, GCA_900067245_01771, GCA_900067245_01774, GCA_900067245_01775, GCA_900067245_01776, GCA_900067245_01777, GCA_900067245_01780, GCA_900067245_01781, GCA_900067245_01782 -> Mostly uncharacterized, incl. DNA-directed DNA polymerase activity, and Clp protease
GCA_900067245_01766, GCA_900067245_01767, GCA_900067245_01768, GCA_900067245_01770, GCA_900067245_01771 -> Mixed, incl. Domain of unknown function (DUF4314), and HNH nucleases
GCA_900067245_01774, GCA_900067245_01775, GCA_900067245_01776, GCA_900067245_01777, GCA_900067245_01780, GCA_900067245_01781, GCA_900067245_01782 -> Mixed, incl. DNA polymerase A domain, and Chromatin remodeling
GCA_900067245_00010, GCA_900067245_00011, GCA_900067245_00012, GCA_900067245_00013, GCA_900067245_00015, GCA_900067245_00016, GCA_900067245_00018, GCA_900067245_00019, GCA_900067245_00020, GCA_900067245_00021 -> Uncharacterized
GCA_900067245_00015, GCA_900067245_00016, GCA_900067245_00018, GCA_900067245_00019, GCA_900067245_00020 -> Uncharacterized
GCA_900067245_03173, GCA_900067245_03174, GCA_900067245_03175, GCA_900067245_03176, GCA_900067245_03177, GCA_900067245_03178, GCA_900067245_03179, GCA_900067245_03180, GCA_900067245_03181, GCA_900067245_03182, GCA_900067245_03184, GCA_900067245_03186, GCA_900067245_03188, GCA_900067245_03189, GCA_900067245_03190, GCA_900067245_03191, GCA_900067245_03192, GCA_900067245_03193, GCA_900067245_03194, GCA_900067245_03195 -> Mixed, incl. Phage tail protein, and Adhesion of symbiont to host
GCA_900067245_03173, GCA_900067245_03174, GCA_900067245_03175, GCA_900067245_03176, GCA_900067245_03177, GCA_900067245_03178, GCA_900067245_03179, GCA_900067245_03180, GCA_900067245_03181, GCA_900067245_03182, GCA_900067245_03184 -> Mostly uncharacterized, incl. Phage capsid family , and Phage portal protein
GCA_900067245_03176, GCA_900067245_03177, GCA_900067245_03178, GCA_900067245_03179, GCA_900067245_03180 -> Mixed, incl. Phage capsid family , and Phage portal protein
GCA_900067245_03188, GCA_900067245_03189, GCA_900067245_03190, GCA_900067245_03191, GCA_900067245_03192 -> Phage tail protein, and Adhesion of symbiont to host
tdk, CDL23_00280, nrdG, nrdD, GCA_900067245_00699, CDL23_03765, CDL27_14785, CDL18_03995, CDL18_11320, CDL25_12735, adk, CDL23_02855, CDL27_06265, CDL25_06220, CDL25_08240, thyA, CDL18_09960, CDL25_08290, CDL20_12225, CDL23_06020 -> Mixed, incl. Oxidoreductase activity, acting on CH or CH2 groups, disulfide as acceptor, and RelA/SpoT
GCA_900067245_00035, GCA_900067245_00036, GCA_900067245_00037, CDL27_01835, GCA_900067245_00039, GCA_900067245_00040, GCA_900067245_00041, GCA_900067245_00042, GCA_900067245_00043, CDL25_02005, GCA_900067245_00045, CDL27_00520 -> Mixed, incl. Adhesion of symbiont to host, and Transglycosylase SLT domain
GCA_900067245_00036, GCA_900067245_00037, CDL27_01835, GCA_900067245_00039, GCA_900067245_00040 -> Transglycosylase SLT domain, and Adhesion of symbiont to host
nrdG, nrdD, GCA_900067245_00699, CDL23_03765, CDL27_14785, CDL18_11320, CDL25_12735, adk, CDL23_02855, CDL27_06265, CDL25_06220, CDL25_08240 -> Mixed, incl. Oxidoreductase activity, acting on CH or CH2 groups, disulfide as acceptor, and RelA/SpoT
nrdG, nrdD, GCA_900067245_00699, CDL23_03765, CDL18_11320, CDL25_12735, CDL25_06220 -> Mixed, incl. 4Fe-4S single cluster domain, and Ribonucleoside-triphosphate reductase activity
GCA_900067245_03397, GCA_900067245_03398, GCA_900067245_03399, GCA_900067245_03400, GCA_900067245_03401, GCA_900067245_03402, GCA_900067245_03403, GCA_900067245_03404, GCA_900067245_03405, GCA_900067245_03406, GCA_900067245_03407, GCA_900067245_03408, GCA_900067245_03409, GCA_900067245_03410, GCA_900067245_03411, GCA_900067245_03412, GCA_900067245_03413, CDL27_01845, GCA_900067245_03416, GCA_900067245_03418, CDL25_10540, mprF, CDL24_08720, CDL25_10555 -> Mostly uncharacterized, incl. Glycerophospholipid metabolism, and Bacteriophage holin family
GCA_900067245_03397, GCA_900067245_03398, GCA_900067245_03399, GCA_900067245_03400, GCA_900067245_03401, GCA_900067245_03402, GCA_900067245_03403, GCA_900067245_03404, GCA_900067245_03405, GCA_900067245_03406, GCA_900067245_03407, GCA_900067245_03408, GCA_900067245_03409, GCA_900067245_03410, GCA_900067245_03411 -> Mostly uncharacterized, incl. Phage terminase, small subunit, and Phage capsid family
GCA_900067245_03404, GCA_900067245_03405, GCA_900067245_03406, GCA_900067245_03407, GCA_900067245_03408, GCA_900067245_03409, GCA_900067245_03410, GCA_900067245_03411 -> Mostly uncharacterized, incl. Phage-related minor tail protein
GCA_900067245_03399, GCA_900067245_03400, GCA_900067245_03401, GCA_900067245_03402, GCA_900067245_03403 -> Mixed, incl. Phage terminase, small subunit, and Phage capsid family
GCA_900067245_03418, CDL25_10540, mprF, CDL24_08720, CDL25_10555 -> Mixed, incl. Carotenoid metabolic process, and Aminoacyltransferase activity
GCA_900067245_00028, GCA_900067245_00029, GCA_900067245_00030, GCA_900067245_00031, GCA_900067245_00032, GCA_900067245_03815, GCA_900067245_03816, GCA_900067245_03817, GCA_900067245_03818, GCA_900067245_03819, GCA_900067245_03820, GCA_900067245_03821, GCA_900067245_03822, GCA_900067245_03823, GCA_900067245_03824 -> Mixed, incl. Caudovirus prohead serine protease , and Phage portal protein
GCA_900067245_03815, GCA_900067245_03816, GCA_900067245_03817, GCA_900067245_03818, GCA_900067245_03819, GCA_900067245_03820, GCA_900067245_03821, GCA_900067245_03822 -> Mixed, incl. Phage portal protein, and Phage terminase, small subunit
GCA_900067245_00028, GCA_900067245_00029, GCA_900067245_00030, GCA_900067245_00031, GCA_900067245_00032 -> Mixed, incl. Caudovirus prohead serine protease , and Proteolysis
GCA_900067245_03825, GCA_900067245_03826, GCA_900067245_03828, GCA_900067245_03829, GCA_900067245_03831, GCA_900067245_03832, GCA_900067245_03834 -> Uncharacterized
CDL27_12300, CDL18_14130, CDL25_15990, CDL27_12285, CDL27_12280, GCA_900067245_01172, CDL27_12275, CDL27_12270, CDL27_12265, GCA_900067245_01176, GCA_900067245_01177, CDL26_07355, GCA_900067245_01179, CDL27_12240, CDL24_02190, CDL24_02195 -> Mostly uncharacterized, incl. CHAP domain, and Ricin-type beta-trefoil
GCA_900067245_01172, CDL27_12275, CDL27_12270, CDL27_12265, GCA_900067245_01176, GCA_900067245_01177, CDL26_07355, GCA_900067245_01179, CDL27_12240, CDL24_02190, CDL24_02195 -> Mostly uncharacterized, incl. Ricin-type beta-trefoil, and IrrE N-terminal-like domain
GCA_900067245_01172, CDL27_12275, CDL27_12270, CDL27_12265, GCA_900067245_01176, GCA_900067245_01177 -> Mostly uncharacterized, incl. DNA integration
CDL26_07355, GCA_900067245_01179, CDL27_12240, CDL24_02190, CDL24_02195 -> Mixed, incl. Ricin-type beta-trefoil, and IrrE N-terminal-like domain
CDL27_12300, CDL18_14130, CDL25_15990, CDL27_12285, CDL27_12280 -> Mixed, incl. CHAP domain, and Bacteriophage holin family
CDL27_14785, adk, CDL23_02855, CDL27_06265, CDL25_08240 -> Ribonucleoside-diphosphate reductase complex, and TGS domain
GCA_900067245_00002, GCA_900067245_00003, GCA_900067245_00004, GCA_900067245_00005, GCA_900067245_00006 -> Host cell cytoplasm, and Caudovirus prohead serine protease
GCA_900067245_00815, CDL27_01850, GCA_900067245_00817, GCA_900067245_00818, CDL27_01840, GCA_900067245_00820, GCA_900067245_00821, CDL27_01830, CDL27_01825, CDL27_01820, CDL27_01815, CDL27_01810, CDL27_01805, CDL27_01800, GCA_900067245_00829, GCA_900067245_00830, CDL27_01785, GCA_900067245_00832, CDL27_01780, GCA_900067245_00835, CDL27_01770, CDL27_01765, CDL27_01760, CDL27_01755, CDL27_01750, GCA_900067245_03837, GCA_900067245_03838, GCA_900067245_03839, GCA_900067245_03840, GCA_900067245_03842, GCA_900067245_03843, GCA_900067245_03844, GCA_900067245_03845, GCA_900067245_03846, GCA_900067245_03847, GCA_900067245_03848, GCA_900067245_03854, GCA_900067245_03855 -> Mostly uncharacterized, incl. Viral process, and Phage tail protein
GCA_900067245_00815, CDL27_01850, GCA_900067245_00817, GCA_900067245_00818, CDL27_01840, GCA_900067245_00820, GCA_900067245_00821, CDL27_01830, CDL27_01825, CDL27_01820, CDL27_01815, CDL27_01810, CDL27_01805, CDL27_01800, GCA_900067245_00829, GCA_900067245_00830, CDL27_01785, GCA_900067245_00832, CDL27_01780, GCA_900067245_00835, CDL27_01770, CDL27_01765, CDL27_01760, CDL27_01755, CDL27_01750 -> Mostly uncharacterized, incl. Phage tail protein, and Viral process
CDL27_01825, CDL27_01820, CDL27_01815, CDL27_01810, CDL27_01805, CDL27_01800, GCA_900067245_00829, GCA_900067245_00830, CDL27_01785, GCA_900067245_00832, CDL27_01780, GCA_900067245_00835, CDL27_01770, CDL27_01765, CDL27_01760, CDL27_01755, CDL27_01750 -> Mostly uncharacterized, incl. Viral process, and Homeobox-like domain superfamily
